One subsystem of Cricetulus griseus_GCF_000223135.1.seed (wupeng1998/PEAR), a genome-scale metabolic model of Cricetulus griseus: 10 reactions and 17 genes.
The model file names no subsystems; reactions are grouped by the subsystem or pathway that their identifiers have in BiGG, VMH, KEGG or MetaCyc, so a group may be only a fragment of its pathway.

- N-Acetyl-D-glucosamine 6-phosphate <-> N-Acetyl-D-glucosamine1-phosphate in the cytosol. N-Acetyl-D-glucosamine 1-phosphate 1,6-phosphomutase (EC 5.4.2.3), encoded by XP_003495688.1.
- UTP + N-Acetyl-D-glucosamine1-phosphate -> PPi + UDP-N-acetylglucosamine in the cytosol. UTP:N-acetyl-alpha-D-glucosamine-1-phosphate uridylyltransferase (EC 2.7.7.23), encoded by XP_016832798.2 or XP_007644518.2 or XP_016832797.2.
- H2O + UDP-N-acetylglucosamine -> UDP + N-Acetyl-D-mannosamine in the cytosol. UDP-N-acetyl-D-glucosamine 2-epimerase (EC 3.2.1.183, 5.1.3.14), encoded by NP_001233638.1.
- Neu5Ac <-> Pyruvate + N-Acetyl-D-mannosamine in the cytosol. N-Acetylneuraminate pyruvate-lyase (N-acetyl-D-mannosamine-forming) (EC 2.7.1.59, 4.1.3.3, 4.2.1.66), encoded by XP_035312035.1.
- H2O + Phosphoenolpyruvate + N-Acetyl-D-mannosamine -> Phosphate + Neu5Ac in the cytosol. phosphoenolpyruvate:N-acetyl-D-mannosamine C-(1-carboxyvinyl)transferase (phosphate-hydrolysing, 2-carboxy-2-oxoethyl-forming) (EC 2.5.1.56, 4.1.3.19), encoded by XP_003500141.1.
- N-Acetyl-D-glucosamine <-> N-Acetyl-D-mannosamine in the cytosol. N-acetyl-D-glucosamine 2-epimerase (EC 2.7.1.59, 5.1.3.8), encoded by XP_007645230.1 or XP_027255269.2.
- UDP-N-acetylglucosamine + Phosphoenolpyruvate -> Phosphate + UDP-N-acetylglucosamine enolpyruvate in the cytosol. Phosphoenolpyruvate:UDP-N-acetyl-D-glucosamine 1-carboxyvinyl-transferase (EC 2.5.1.7), no gene assigned.
- UDP-N-acetylglucosamine enolpyruvate + NADPH + H+ -> UDP-MurNAc + NADP in the cytosol. UDP-N-acetylmuramate:NADP+ oxidoreductase (EC 1.1.1.158, 1.3.1.98), no gene assigned.
- H2O + N-Acetyl-D-glucosamine 6-phosphate <-> Acetate + D-Glucosamine phosphate in the cytosol. N-Acetyl-D-glucosamine-6-phosphate amidohydrolase (EC 3.5.1.25), encoded by XP_027297320.1 or XP_035316400.1 or XP_003509582.1.
- H2O + D-Glucosamine phosphate -> NH3 + D-fructose-6-phosphate in the cytosol. D-glucosamine-6-phosphate aminohydrolase (ketol isomerizing) (EC 3.5.99.6), encoded by XP_016819334.1 or XP_007653349.1 or XP_007653347.1 or XP_035311752.1 or XP_016819335.1.

Subsystem: Amino sugar and nucleotide sugar metabolism